Organism: Chlamydomonas reinhardtii. PlantSEED functional roles with their genes and reactions; genes were assigned by protein similarity to curated Arabidopsis enzymes.

Methionine gamma-lyase (EC 4.4.1.11)
  genes: Cre02.g073200.t1.2
  H2O + L-Methionine <=> NH3 + 2-Oxobutyrate + MTTL
Acetolactate synthase large subunit (EC 2.2.1.6)
  genes: Cre09.g386758.t1.1
  2 Pyruvate + H+ => CO2 + (S)-2-Acetolactate
  Pyruvate + H+ + 2-Oxobutyrate => CO2 + 2-Aceto-2-hydroxybutanoate
Acetolactate synthase small subunit (EC 2.2.1.6)
  genes: Cre01.g055453.t1.1
  2 Pyruvate + H+ => CO2 + (S)-2-Acetolactate
  Pyruvate + H+ + 2-Oxobutyrate => CO2 + 2-Aceto-2-hydroxybutanoate
Ketol-acid reductoisomerase (EC 1.1.1.86)
  genes: Cre10.g434750.t1.2
  NADPH + H+ + 2-Aceto-2-hydroxybutanoate <=> NADP + 2,3-Dihydroxy-3-methylvalerate
  NADP + DIOH-ISOVALERATE <=> NADPH + H+ + (S)-2-Acetolactate
Dihydroxy-acid dehydratase (EC 4.2.1.9)
  genes: Cre03.g206600.t1.2
  DIOH-ISOVALERATE => H2O + 3-Methyl-2-oxobutanoate
  2,3-Dihydroxy-3-methylvalerate => H2O + 3MOP
Branched-chain alpha-keto acid dehydrogenase, E1 component, alpha subunit (EC 1.2.4.4)
  genes: Cre12.g539900.t1.1
  NAD + CoA + 4MOP <=> NADH + CO2 + Isovaleryl-CoA
  NAD + CoA + 3MOP <=> NADH + CO2 + 2-Methylbutyryl-CoA
  NAD + CoA + 3-Methyl-2-oxobutanoate <=> NADH + CO2 + Isobutyryl-CoA
Branched-chain alpha-keto acid dehydrogenase, E1 component, beta subunit (EC 1.2.4.4)
  genes: Cre06.g311050.t1.2
  NAD + CoA + 4MOP <=> NADH + CO2 + Isovaleryl-CoA
  NAD + CoA + 3MOP <=> NADH + CO2 + 2-Methylbutyryl-CoA
  NAD + CoA + 3-Methyl-2-oxobutanoate <=> NADH + CO2 + Isobutyryl-CoA
Dihydrolipoamide acyltransferase component of branched-chain alpha-keto acid dehydrogenase complex (EC 2.3.1.168)
  genes: Cre04.g228350.t1.1
  NAD + CoA + 4MOP <=> NADH + CO2 + Isovaleryl-CoA
  NAD + CoA + 3MOP <=> NADH + CO2 + 2-Methylbutyryl-CoA
  NAD + CoA + 3-Methyl-2-oxobutanoate <=> NADH + CO2 + Isobutyryl-CoA
Dihydrolipoamide dehydrogenase of branched-chain alpha-keto acid dehydrogenase (EC 1.8.1.4)
  genes: Cre18.g749847.t1.1
  NAD + CoA + 4MOP <=> NADH + CO2 + Isovaleryl-CoA
  NAD + CoA + 3MOP <=> NADH + CO2 + 2-Methylbutyryl-CoA
  NAD + CoA + 3-Methyl-2-oxobutanoate <=> NADH + CO2 + Isobutyryl-CoA
Threonine dehydratase biosynthetic (EC 4.3.1.19)
  genes: Cre02.g073200.t1.2
  L-Threonine => NH3 + 2-Oxobutyrate
Branched-chain amino acid aminotransferase (EC 2.6.1.42)
  genes: Cre02.g081400.t1.2, Cre05.g245900.t1.2
  2-Oxoglutarate + L-Valine <=> L-Glutamate + 3-Methyl-2-oxobutanoate
  2-Oxoglutarate + L-Isoleucine <=> L-Glutamate + 3MOP
  2-Oxoglutarate + L-Leucine <=> L-Glutamate + 4MOP
2-isopropylmalate synthase (EC 2.3.3.13)
  genes: Cre06.g258733.t2.1
  CoA + H+ + 2-Isopropylmalate <=> H2O + Acetyl-CoA + 3-Methyl-2-oxobutanoate
3-isopropylmalate dehydratase large subunit (EC 4.2.1.33)
  genes: Cre01.g004500.t1.2
  3-Isopropylmalate <=> H2O + 2-Isopropylmaleate
  2-Isopropylmalate <=> H2O + 2-Isopropylmaleate
3-isopropylmalate dehydratase small subunit (EC 4.2.1.33)
  genes: Cre06.g252650.t1.2
  3-Isopropylmalate <=> H2O + 2-Isopropylmaleate
  2-Isopropylmalate <=> H2O + 2-Isopropylmaleate
3-isopropylmalate dehydrogenase (EC 1.1.1.85)
  genes: Cre07.g325400.t1.2
  NAD + 3-Isopropylmalate <=> NADH + H+ + 2-isopropyl-3-oxosuccinate

PlantSEED subsystem: Branched-chain amino acid metabolism.
Class: Amino acids
MetaCyc pathways covered: L-isoleucine biosynthesis I (from threonine); L-leucine biosynthesis; L-valine biosynthesis